A KEGG organism pathway
Organism: Comamonas terrigena (Prokaryotes > Bacteria > Betaproteobacteria > Comamonas)
Derived from the reference map by orthology, which does not show that the pathway is active here.
Only part of this genome's gene assignments is listed here.

## Genes
  petA (CT3_07110): ubiquinol-cytochrome c reductase iron-sulfur subunit [K00411; EC 7.1.1.8]
  CT3_15100: arginase [K01476; EC 3.5.3.1]
  CT3_25030: arginase [K01476; EC 3.5.3.1]

This pathway is Efferocytosis - Comamonas terrigena.
KEGG pathway ctez04148
Class: Cellular Processes > Transport and catabolism
